Protein homeostasis > ubiquitin-proteasome system > ubiquitin-fold protein conjugation > RUB/NEDD8 conjugation (neddylation) > RUB activating E1 heterodimer > large component ECR1
Eucalyptus grandis, MapMan bin assignment (PLAZA 5.0)

Identifier: 19.2.2.3.2.1
Parent bin: Protein homeostasis > ubiquitin-proteasome system > ubiquitin-fold protein conjugation > RUB/NEDD8 conjugation (neddylation) > RUB activating E1 heterodimer

Genes assigned to this bin (1):
- LOC104414871 (NEDD8-activating enzyme E1 catalytic subunit)
